Valine, leucine and isoleucine degradation in Aeribacillus pallidus 8m3
Subsystem of EMBL GEMs Aeribacillus pallidus 8m3, a genome-scale metabolic model of Aeribacillus pallidus 8m3. It holds 7 reactions and 8 genes.
The model file names no subsystems; reactions are grouped by the subsystem or pathway that their identifiers have in BiGG, VMH, KEGG or MetaCyc, so a group may be only a fragment of its pathway.

reaction | equation | compartment | EC | gene rule | PMID
ECOAH12: 3-hydroxyacyl-CoA dehydratase (3-hydroxyisobutyryl-CoA) (mitochondria) | H2O + 2-Methylprop-2-enoyl-CoA -> (S)-3-Hydroxyisobutyryl-CoA | cytosol | 4.2.1.17 | - | -
ECOAH9ir: 2 Methylprop 2 enoyl CoA  2 Methylbut 2 enoyl CoA | H2O + Trans-2-Methylbut-2-enoyl-CoA <-> (S)-3-Hydroxy-2-methylbutyryl-CoA | cytosol | 4.2.1.17 | WP_063389474.1 | -
HACD9: 3 hydroxyacyl CoA dehydrogenase  2 Methylacetoacetyl CoA | NAD+ + (S)-3-Hydroxy-2-methylbutyryl-CoA <-> H+ + NADH + 2-Methyl-3-acetoacetyl-CoA | cytosol | 1.1.1.35 | WP_082830241.1 | -
MACCOAT: 2-Methylacetyl-CoA thiolase | CoA + 2-Methyl-3-acetoacetyl-CoA -> Acetyl-CoA + Propanoyl-CoA | cytosol | 2.3.1.9 | WP_063386874.1 or WP_063386940.1 | -
OIVD1r: 2-oxoisovalerate dehydrogenase (acylating; 4-methyl-2-oxopentaoate) | 4-Methyl-2-oxopentanoate + CoA + NAD+ -> CO2 + NADH + Isovaleryl-CoA | cytosol | 1.2.1.25 | WP_063388137.1 and WP_063388138.1 and WP_063388139.1 and WP_063388140.1 | -
OIVD2: 2-oxoisovalerate dehydrogenase (acylating; 3-methyl-2-oxobutanoate) | 3-Methyl-2-oxobutanoate + CoA + NAD+ -> CO2 + NADH + Isobutyryl-CoA | cytosol | 1.2.1.25 | WP_063388137.1 and WP_063388138.1 and WP_063388139.1 and WP_063388140.1 | -
OIVD3: 2-oxoisovalerate dehydrogenase (acylating; 3-methyl-2-oxopentanoate) | (S)-3-Methyl-2-oxopentanoate + CoA + NAD+ -> CO2 + NADH + 2-Methylbutanoyl-CoA | cytosol | 1.2.1.25 | WP_063388137.1 and WP_063388138.1 and WP_063388139.1 and WP_063388140.1 | -